# Zosma19g00510 targets

Organism: Zostera marina
Source: PlantRegMap
Method: promoter scan with the factor's binding motif, no further support

Genes with the motif in their promoter (1845):
Zosma52g01040, Zosma74g00780, Zosma86g00130, Zosma46g00100, Zosma409g00070, Zosma482g00010, Zosma111g00250, Zosma107g00160, Zosma64g00360, Zosma203g00300, Zosma49g00320, Zosma4g00230, Zosma113g00200, Zosma35g00520, Zosma50g01040, Zosma27g01100, Zosma26g00040, Zosma3g00400, Zosma8g00760, Zosma202g00180, Zosma243g00010, Zosma209g00360, Zosma261g00180, Zosma376g00040, Zosma166g00570,
Zosma34g00870, Zosma34g00310, Zosma52g01070, Zosma375g00050, Zosma38g00190, Zosma86g00420, Zosma323g00080, Zosma206g00100, Zosma1g03920, Zosma1694g00020, Zosma5g01560, Zosma38g00770, Zosma6g01660, Zosma123g00660, Zosma76g00590, Zosma29g00630, Zosma551g00040, Zosma4g00500, Zosma41g00390, Zosma189g00040, Zosma41g01030, Zosma156g00060, Zosma220g00070, Zosma356g00160, Zosma1g01180,
Zosma15g00810, Zosma110g00340, Zosma25g00640, Zosma225g00090, Zosma32g00130, Zosma82g00210, Zosma78g00720, Zosma154g00180, Zosma37g00700, Zosma5g02620, Zosma41g00850, Zosma258g00110, Zosma39g00610, Zosma99g00810, Zosma17g00650, Zosma30g00320, Zosma10g00290, Zosma3g00810, Zosma7043g00010, Zosma9g00180, Zosma38g00280, Zosma181g00400, Zosma36g00260, Zosma83g00170, Zosma41g00630,
Zosma189g00080, Zosma94g00540, Zosma277g00030, Zosma196g00420, Zosma376g00150, Zosma839g00010, Zosma133g00370, Zosma2g00420, Zosma153g00140, Zosma192g00330, Zosma119g00130, Zosma288g00380, Zosma31g00570, Zosma50g00140, Zosma87g00820, Zosma41g00900, Zosma84g00520, Zosma35g00500, Zosma56g00410, Zosma462g00050, Zosma36g00540, Zosma65g00230, Zosma85g01120, Zosma60g00160, Zosma87g00910,
Zosma44g01630, Zosma14g01360, Zosma81g00890, Zosma64g00380, Zosma10g00510, Zosma181g00020, Zosma116g00080, Zosma3g02110, Zosma4g01400, Zosma54g01120, Zosma202g00080, Zosma19g01450, Zosma3g01860, Zosma287g00140, Zosma28g00400, Zosma408g00150, Zosma70g00510, Zosma99g00270, Zosma4g00200, Zosma2g02400, Zosma112g00460, Zosma89g00680, Zosma4g01490, Zosma35g00020, Zosma252g00260,
Zosma149g00100, Zosma374g00100, Zosma69g00170, Zosma25g01200, Zosma171g00350, Zosma54g00740, Zosma241g00270, Zosma345g00230, Zosma79g00140, Zosma1g01170, Zosma52g00860, Zosma5g02210, Zosma78g00730, Zosma192g00430, Zosma41g01420, Zosma21g00120, Zosma81g00390, Zosma77g01000, Zosma95g00160, Zosma307g00250, Zosma38g00640, Zosma327g00090, Zosma49g00020, Zosma150g00330, Zosma145g00270,
Zosma4g01350, Zosma58g00140, Zosma506g00080, Zosma594g00010, Zosma89g01050, Zosma44g00720, Zosma29g00090, Zosma21g00280, Zosma2g02280, Zosma195g00320, Zosma39g00060, Zosma3g00080, Zosma218g00100, Zosma60g00080, Zosma309g00090, Zosma277g00170, Zosma16g01230, Zosma29g01640, Zosma34g00390, Zosma29g00660, Zosma20g01150, Zosma169g00450, Zosma91g00060, Zosma48g00750, Zosma101g00290,
Zosma65g00110, Zosma291g00070, Zosma38g00030, Zosma146g00790, Zosma366g00150, Zosma79g00310, Zosma76g00690, Zosma10g01030, Zosma318g00080, Zosma140g00100, Zosma3g01820, Zosma241g00170, Zosma291g00240, Zosma34g00290, Zosma112g00570, Zosma22g00900, Zosma721g00050, Zosma54g00990, Zosma166g00510, Zosma37g00710, Zosma4419g00010, Zosma4g01240, Zosma23g00420, Zosma34g00940, Zosma431g00080,
Zosma34g00300, Zosma144g00310, Zosma179g00190, Zosma135g00110, Zosma6g01160, Zosma2g00800, Zosma32g00150, Zosma33g01090, Zosma2g01850, Zosma5g02140, Zosma113g00550, Zosma23g01120, Zosma23g01380, Zosma338g00210, Zosma163g00130, Zosma1g03710, Zosma98g00420, Zosma98g00260, Zosma265g00220, Zosma135g00180, Zosma237g00100, Zosma102g00130, Zosma294g00240, Zosma127g00350, Zosma26g00820,
Zosma44g00330, Zosma91g00790, Zosma69g00760, Zosma120g00680, Zosma3g00570, Zosma23g00840, Zosma52g00850, Zosma490g00050, Zosma146g00700, Zosma185g00460, Zosma171g00060, Zosma19g00720, Zosma19g01250, Zosma47g00380, Zosma307g00190, Zosma120g00440, Zosma150g00090, Zosma252g00030, Zosma57g00430, Zosma390g00020, Zosma114g00400, Zosma463g00020, Zosma105g00480, Zosma67g00300, Zosma39g00530,
Zosma8g00820, Zosma181g00220, Zosma85g00060, Zosma39g00220, Zosma246g00030, Zosma24g01490, Zosma281g00120, Zosma23g00750, Zosma573g00090, Zosma118g00430, Zosma342g00180, Zosma106g00750, Zosma56g00690, Zosma273g00050, Zosma38g00820, Zosma42g00410, Zosma55g00750, Zosma66g00510, Zosma339g00020, Zosma292g00240, Zosma50g00130, Zosma42g00760, Zosma81g01070, Zosma53g00170, Zosma147g00250,
Zosma98g00470, Zosma45g00370, Zosma105g00090, Zosma14g00680, Zosma287g00040, Zosma30g00800, Zosma2g02880, Zosma207g00200, Zosma60g00470, Zosma269g00200, Zosma155g00410, Zosma59g00720, Zosma430g00010, Zosma9g00550, Zosma425g00180, Zosma14g01210, Zosma125g00030, Zosma52g01240, Zosma78g00860, Zosma174g00380, Zosma196g00370, Zosma198g00010, Zosma123g00460, Zosma133g00590, Zosma59g00370,
Zosma75g00680, Zosma162g00270, Zosma163g00090, Zosma88g00010, Zosma6g01040, Zosma62g00060, Zosma16g00070, Zosma124g00290, Zosma29g00620, Zosma76g00810, Zosma116g00810, Zosma96g00510, Zosma2g03460, Zosma92g00550, Zosma21g00070, Zosma196g00140, Zosma1g02150, Zosma160g00240, Zosma29g01530, Zosma22g01400, Zosma23g01260, Zosma467g00070, Zosma230g00150, Zosma74g00490, Zosma189g00030,
Zosma28g00930, Zosma19g01440, Zosma17g01210, Zosma29g00640, Zosma25g01550, Zosma8g00710, Zosma165g00330, Zosma215g00330, Zosma89g01010, Zosma24g01190, Zosma181g00080, Zosma208g00290, Zosma71g00490, Zosma7g00990, Zosma34g00950, Zosma120g00210, Zosma4g02050, Zosma467g00060, Zosma211g00150, Zosma30g00170, Zosma15g00830, Zosma607g00020, Zosma1g03310, Zosma29g01180, Zosma120g00200,
Zosma89g00470, Zosma180g00280, Zosma391g00170, Zosma114g00810, Zosma184g00140, Zosma78g00280, Zosma14g01800, Zosma2g01050, Zosma112g00310, Zosma239g00040, Zosma23g01250, Zosma52g00970, Zosma74g01240, Zosma324g00050, Zosma4g01550, Zosma17g01030, Zosma25g00990, Zosma548g00060, Zosma17g00910, Zosma191g00040, Zosma503g00020, Zosma46g00010, Zosma92g00310, Zosma15g01680, Zosma85g00180,
Zosma198g00270, Zosma82g00680, Zosma109g00210, Zosma151g00240, Zosma17g01010, Zosma42g00330, Zosma313g00260, Zosma28g00350, Zosma17g00700, Zosma5g00770, Zosma94g00440, Zosma42g00860, Zosma395g00020, Zosma1g01250, Zosma27g00500, Zosma17g00550, Zosma48g00050, Zosma306g00050, Zosma121g00280, Zosma98g00460, Zosma162g00050, Zosma209g00300, Zosma53g00700, Zosma12g00200, Zosma16g01410,
Zosma289g00160, Zosma32g00910, Zosma95g00400, Zosma108g00400, Zosma115g00050, Zosma21g00380, Zosma216g00340, Zosma165g00080, Zosma49g00430, Zosma277g00040, Zosma376g00170, Zosma74g00770, Zosma123g00630, Zosma177g00160, Zosma29g01650, Zosma2g03510, Zosma69g00080, Zosma3g01040, Zosma23g00700, Zosma31g00300, Zosma221g00230, Zosma31g01120, Zosma22g01230, Zosma127g00160, Zosma6g00760,
Zosma185g00580, Zosma45g00190, Zosma201g00230, Zosma146g00170, Zosma5g00340, Zosma35g00650, Zosma33g01010, Zosma206g00140, Zosma4g00780, Zosma56g01000, Zosma18g00280, Zosma21g00260, Zosma27g00510, Zosma317g00310, Zosma33g00430, Zosma27g00210, Zosma617g00030, Zosma264g00280, Zosma56g00260, Zosma52g00740, Zosma147g00060, Zosma330g00070, Zosma141g00300, Zosma73g00030, Zosma5g02190,
Zosma45g00350, Zosma11g00750, Zosma49g00330, Zosma172g00480, Zosma79g00570, Zosma294g00030, Zosma144g00300, Zosma171g00210, Zosma80g00300, Zosma85g00610, Zosma6g01910, Zosma13g01270, Zosma1g03130, Zosma44g01490, Zosma306g00200, Zosma165g00420, Zosma54g00670, Zosma35g00530, Zosma387g00020, Zosma19g00450, Zosma10g00260, Zosma13g00450, Zosma21g00090, Zosma49g00080, Zosma228g00070,
Zosma20g00280, Zosma103g00340, Zosma383g00030, Zosma244g00090, Zosma16g00740, Zosma98g00200, Zosma21g00900, Zosma52g00390, Zosma20g01350, Zosma97g00860, Zosma7g01890, Zosma58g00930, Zosma100g00150, Zosma26g01300, Zosma32g00820, Zosma552g00050, Zosma215g00160, Zosma165g00240, Zosma76g00070, Zosma201g00200, Zosma13g00320, Zosma26g01200, Zosma16g01820, Zosma140g00260, Zosma107g00240,
Zosma179g00110, Zosma248g00410, Zosma189g00530, Zosma5g02200, Zosma256g00060, Zosma13g00540, Zosma3g00640, Zosma138g00230, Zosma40g00670, Zosma162g00620, Zosma74g00290, Zosma209g00150, Zosma25g01460, Zosma22g00960, Zosma13g00040, Zosma37g00430, Zosma30g00810, Zosma83g00060, Zosma122g00580, Zosma220g00170, Zosma117g00230, Zosma481g00010, Zosma607g00050, Zosma88g00060, Zosma9g01340,
Zosma189g00500, Zosma44g00810, Zosma162g00370, Zosma34g00840, Zosma72g00070, Zosma45g00160, Zosma231g00210, Zosma106g00520, Zosma67g00530, Zosma65g00570, Zosma1g00910, Zosma10g00720, Zosma14g01020, Zosma16g00160, Zosma452g00050, Zosma112g00130, Zosma25g00170, Zosma4g01060, Zosma306g00060, Zosma222g00160, Zosma9g01290, Zosma2g01660, Zosma29g01110, Zosma479g00020, Zosma92g00860,
Zosma42g01030, Zosma31g01130, Zosma643g00020, Zosma137g00390, Zosma151g00320, Zosma666g00010, Zosma93g00080, Zosma2g02100, Zosma425g00040, Zosma68g00700, Zosma607g00030, Zosma128g00230, Zosma127g00330, Zosma339g00010, Zosma38g00650, Zosma324g00090, Zosma89g00340, Zosma173g00080, Zosma35g00290, Zosma129g00130, Zosma19g00260, Zosma97g00510, Zosma8g01610, Zosma452g00160, Zosma123g00810,
Zosma81g00620, Zosma83g00600, Zosma197g00210, Zosma9g01120, Zosma103g00890, Zosma392g00010, Zosma303g00080, Zosma175g00440, Zosma195g00240, Zosma133g00320, Zosma169g00080, Zosma111g00330, Zosma401g00090, Zosma67g00040, Zosma10g01250, Zosma106g00580, Zosma193g00230, Zosma35g00620, Zosma41g00370, Zosma182g00060, Zosma47g00030, Zosma31g00680, Zosma2g01340, Zosma15g00330, Zosma89g00950,
Zosma101g00390, Zosma15g00820, Zosma25g00690, Zosma261g00110, Zosma248g00120, Zosma106g00150, Zosma21g01180, Zosma26g00100, Zosma156g00070, Zosma25g00430, Zosma7g01530, Zosma87g00720, Zosma147g00130, Zosma144g00090, Zosma327g00060, Zosma418g00020, Zosma24g00880, Zosma214g00250, Zosma11g01010, Zosma153g00330, Zosma389g00130, Zosma93g00190, Zosma196g00150, Zosma5g02640, Zosma12g00790,
Zosma78g00710, Zosma396g00020, Zosma91g00480, Zosma378g00070, Zosma85g01080, Zosma49g01120, Zosma19g00270, Zosma26g01350, Zosma573g00040, Zosma27g00900, Zosma248g00100, Zosma89g01020, Zosma140g00040, Zosma79g00050, Zosma99g00010, Zosma66g00070, Zosma393g00010, Zosma9g00880, Zosma8g01820, Zosma23g00590, Zosma5g01940, Zosma340g00110, Zosma113g00620, Zosma38g01290, Zosma239g00170,
Zosma38g00600, Zosma33g00410, Zosma361g00090, Zosma103g00190, Zosma253g00150, Zosma310g00170, Zosma160g00140, Zosma2g01900, Zosma44g00020, Zosma52g00520, Zosma111g00440, Zosma14g00050, Zosma202g00510, Zosma101g00250, Zosma3g00710, Zosma623g00060, Zosma75g00510, Zosma33g00130, Zosma125g00080, Zosma7g00280, Zosma126g00130, Zosma53g00730, Zosma249g00020, Zosma103g00640, Zosma218g00070,
Zosma379g00150, Zosma467g00010, Zosma97g00530, Zosma126g00100, Zosma94g00370, Zosma25g00370, Zosma81g00880, Zosma207g00190, Zosma18g00320, Zosma24g00150, Zosma1g02540, Zosma48g00410, Zosma224g00150, Zosma164g00280, Zosma145g00120, Zosma4g01840, Zosma101g00560, Zosma20g00310, Zosma7g00500, Zosma27g00720, Zosma96g00500, Zosma252g00130, Zosma135g00070, Zosma10g00620, Zosma398g00050,
Zosma37g01320, Zosma637g00010, Zosma282g00060, Zosma19g00150, Zosma97g00180, Zosma57g00260, Zosma2g02360, Zosma440g00150, Zosma438g00030, Zosma63g00300, Zosma17g01070, Zosma33g00270, Zosma3g01340, Zosma72g00170, Zosma102g00120, Zosma46g00540, Zosma22g01140, Zosma26g00160, Zosma40g00140, Zosma178g00240, Zosma297g00090, Zosma14g01230, Zosma10g00170, Zosma156g00160, Zosma317g00080,
Zosma105g00410, Zosma39g00280, Zosma62g00040, Zosma236g00200, Zosma4g01660, Zosma41g00170, Zosma95g00640, Zosma6g00120, Zosma4g01210, Zosma18g00030, Zosma97g00170, Zosma74g00850, Zosma107g00220, Zosma29g00490, Zosma69g00190, Zosma1g03670, Zosma16g01150, Zosma65g00750, Zosma158g00290, Zosma55g00440, Zosma82g00890, Zosma86g00430, Zosma56g00420, Zosma60g00380, Zosma123g00270,
Zosma22g00910, Zosma28g01150, Zosma234g00170, Zosma216g00290, Zosma306g00130, Zosma12g00510, Zosma33g00470, Zosma69g00410, Zosma179g00040, Zosma324g00240, Zosma79g00220, Zosma137g00210, Zosma165g00150, Zosma44g01500, Zosma401g00010, Zosma96g00450, Zosma36g00730, Zosma63g00230, Zosma55g00630, Zosma199g00270, Zosma133g00230, Zosma85g00710, Zosma97g00930, Zosma116g00320, Zosma24g00630,
Zosma16g00010, Zosma161g00850, Zosma19g01430, Zosma351g00120, Zosma177g00140, Zosma181g00320, Zosma6g01170, Zosma330g00090, Zosma53g00110, Zosma53g00270, Zosma189g00240, Zosma5g01120, Zosma191g00060, Zosma2g01110, Zosma35g00440, Zosma30g00840, Zosma81g01250, Zosma121g00710, Zosma88g00740, Zosma41g00580, Zosma150g00220, Zosma96g00320, Zosma67g00620, Zosma66g00440, Zosma142g00120,
Zosma195g00190, Zosma25g01320, Zosma45g00440, Zosma198g00070, Zosma28g01160, Zosma9g00770, Zosma33g00710, Zosma17g00120, Zosma521g00010, Zosma2g02720, Zosma10g00450, Zosma111g00430, Zosma95g00440, Zosma2g00530, Zosma150g00350, Zosma18g00330, Zosma256g00070, Zosma2672g00010, Zosma89g00790, Zosma231g00020, Zosma112g00560, Zosma125g00270, Zosma208g00380, Zosma15g01050, Zosma96g00060,
Zosma165g00070, Zosma93g00910, Zosma323g00210, Zosma10g00910, Zosma292g00170, Zosma17g00210, Zosma18g01130, Zosma193g00490, Zosma60g00560, Zosma143g00170, Zosma266g00030, Zosma10g00160, Zosma77g00010, Zosma342g00110, Zosma8g00670, Zosma381g00030, Zosma202g00210, Zosma51g00280, Zosma259g00020, Zosma175g00070, Zosma9g01370, Zosma279g00150, Zosma249g00160, Zosma3g00340, Zosma19g01120,
Zosma183g00130, Zosma20g01300, Zosma289g00330, Zosma75g00290, Zosma23g00570, Zosma11g00300, Zosma11g00790, Zosma223g00480, Zosma42g00880, Zosma269g00020, Zosma28g00160, Zosma250g00040, Zosma165g00090, Zosma28g00910, Zosma156g00330, Zosma306g00080, Zosma16g01580, Zosma192g00010, Zosma301g00020, Zosma103g00720, Zosma15g00070, Zosma103g00140, Zosma33g00140, Zosma6g00810, Zosma76g00210,
Zosma401g00180, Zosma87g00580, Zosma381g00150, Zosma343g00020, Zosma106g00060, Zosma18g00910, Zosma37g01150, Zosma136g00320, Zosma442g00030, Zosma168g00110, Zosma338g00200, Zosma133g00650, Zosma31g00040, Zosma10g00140, Zosma23g00780, Zosma128g00130, Zosma258g00050, Zosma226g00300, Zosma398g00040, Zosma103g00870, Zosma65g00360, Zosma273g00160, Zosma37g00950, Zosma106g00410, Zosma216g00090,
Zosma41g01070, Zosma294g00160, Zosma450g00100, Zosma77g00710, Zosma108g00020, Zosma45g00520, Zosma199g00120, Zosma350g00170, Zosma9380g00010, Zosma148g00150, Zosma29g01610, Zosma239g00190, Zosma125g00590, Zosma375g00080, Zosma330g00060, Zosma2g03180, Zosma70g00090, Zosma226g00310, Zosma18g01310, Zosma32g00620, Zosma78g00310, Zosma182g00500, Zosma33g01230, Zosma317g00340, Zosma89g00690,
Zosma98g00510, Zosma317g00260, Zosma31g00380, Zosma36g00120, Zosma15g01690, Zosma25g00380, Zosma22g00340, Zosma5g02520, Zosma92g00560, Zosma26g01480, Zosma8g01510, Zosma8g01650, Zosma7g00400, Zosma209g00020, Zosma289g00170, Zosma15g01090, Zosma753g00010, Zosma8g00940, Zosma339g00030, Zosma41g00290, Zosma65g01050, Zosma107g00810, Zosma678g00020, Zosma3g00990, Zosma22g01390,
Zosma141g00210, Zosma35g00400, Zosma3g01970, Zosma216g00330, Zosma9g00230, Zosma548g00070, Zosma1g03810, Zosma113g00250, Zosma52g00090, Zosma11g00310, Zosma48g00180, Zosma2g01640, Zosma46g00410, Zosma191g00020, Zosma189g00540, Zosma114g00160, Zosma63g00420, Zosma5g00700, Zosma202g00120, Zosma156g00010, Zosma183g00300, Zosma65g00480, Zosma214g00240, Zosma98g00520, Zosma112g00520,
Zosma91g00840, Zosma124g00360, Zosma148g00180, Zosma23g00580, Zosma228g00180, Zosma146g00070, Zosma91g00810, Zosma79g00150, Zosma96g00700, Zosma71g00400, Zosma64g00700, Zosma408g00140, Zosma79g00040, Zosma101g00800, Zosma136g00270, Zosma112g00070, Zosma335g00030, Zosma178g00190, Zosma3g00090, Zosma65g00960, Zosma121g00770, Zosma20g00320, Zosma52g00660, Zosma201g00280, Zosma168g00180,
Zosma243g00120, Zosma450g00040, Zosma264g00290, Zosma172g00180, Zosma10g00360, Zosma41g00930, Zosma2g00210, Zosma2g00640, Zosma65g00310, Zosma1720g00010, Zosma124g00120, Zosma8g01570, Zosma161g00140, Zosma87g01020, Zosma7g01200, Zosma50g00580, Zosma246g00160, Zosma324g00160, Zosma123g00180, Zosma305g00140, Zosma65g00090, Zosma162g00730, Zosma137g00160, Zosma860g00020, Zosma129g00170,
Zosma58g00400, Zosma490g00010, Zosma25g01000, Zosma59g00040, Zosma19g00370, Zosma230g00370, Zosma203g00110, Zosma27g00050, Zosma41g01380, Zosma1g02140, Zosma180g00110, Zosma65g00300, Zosma545g00080, Zosma113g00360, Zosma104g00410, Zosma5g00090, Zosma114g00030, Zosma18g00550, Zosma37g00940, Zosma89g00270, Zosma29g00930, Zosma122g00310, Zosma2g03140, Zosma32g00480, Zosma215g00360,
Zosma54g00640, Zosma20g00790, Zosma44g01580, Zosma52g01060, Zosma1g01280, Zosma39g00580, Zosma221g00180, Zosma170g00300, Zosma65g01080, Zosma307g00180, Zosma462g00100, Zosma56g00870, Zosma130g00130, Zosma605g00040, Zosma153g00200, Zosma74g00070, Zosma4g01300, Zosma29g01080, Zosma107g00880, Zosma196g00440, Zosma248g00270, Zosma176g00340, Zosma623g00030, Zosma28g01040, Zosma148g00170,
Zosma167g00110, Zosma238g00110, Zosma307g00100, Zosma112g00530, Zosma85g00620, Zosma303g00090, Zosma9g00780, Zosma106g00070, Zosma281g00060, Zosma161g00150, Zosma167g00030, Zosma182g00280, Zosma53g00580, Zosma96g00660, Zosma27g00790, Zosma239g00280, Zosma58g00430, Zosma187g00240, Zosma24g00160, Zosma87g01000, Zosma288g00300, Zosma241g00430, Zosma23g01060, Zosma106g00290, Zosma2g01570,
Zosma82g00920, Zosma72g00800, Zosma77g00540, Zosma113g00660, Zosma161g00370, Zosma165g00430, Zosma67g00080, Zosma19g00710, Zosma27g01420, Zosma40g00240, Zosma223g00430, Zosma340g00150, Zosma43g00030, Zosma159g00400, Zosma118g00240, Zosma1g00960, Zosma157g00070, Zosma175g00230, Zosma289g00370, Zosma188g00100, Zosma317g00320, Zosma150g00050, Zosma152g00010, Zosma237g00090, Zosma133g00690,
Zosma133g00550, Zosma89g01230, Zosma223g00410, Zosma135g00410, Zosma4g01430, Zosma27g01330, Zosma20g00570, Zosma114g01070, Zosma92g00520, Zosma11g00070, Zosma139g00310, Zosma89g00990, Zosma16g00850, Zosma3266g00010, Zosma77g00300, Zosma493g00020, Zosma133g00530, Zosma59g00530, Zosma60g00250, Zosma69g00070, Zosma178g00220, Zosma20g00520, Zosma16g01270, Zosma87g00750, Zosma35g00790,
Zosma79g00350, Zosma61g00280, Zosma114g00310, Zosma10g01770, Zosma30g00360, Zosma176g00380, Zosma77g00400, Zosma183g00020, Zosma109g00370, Zosma106g00130, Zosma112g00040, Zosma13g00230, Zosma4g01750, Zosma98g00280, Zosma16g00100, Zosma106g00160, Zosma145g00070, Zosma418g00060, Zosma30g00370, Zosma111g00340, Zosma34g00550, Zosma37g00380, Zosma87g00380, Zosma143g00050, Zosma215g00430,
Zosma57g00380, Zosma186g00110, Zosma5g02610, Zosma8g00750, Zosma5g01920, Zosma32g00370, Zosma19g01510, Zosma122g00480, Zosma28g00920, Zosma3g00880, Zosma84g00460, Zosma23g01400, Zosma42g00440, Zosma107g00480, Zosma369g00020, Zosma284g00040, Zosma320g00110, Zosma103g00460, Zosma162g00720, Zosma20g00290, Zosma10g01110, Zosma6g01340, Zosma214g00260, Zosma121g00510, Zosma171g00010,
Zosma29g00600, Zosma138g00040, Zosma135g00080, Zosma269g00050, Zosma74g00280, Zosma239g00200, Zosma4g01560, Zosma267g00340, Zosma4g01420, Zosma678g00010, Zosma14g01740, Zosma251g00230, Zosma64g00800, Zosma53g00050, Zosma6g01840, Zosma185g00220, Zosma125g00120, Zosma5g02920, Zosma356g00040, Zosma78g00680, Zosma67g00490, Zosma65g00010, Zosma100g00230, Zosma38g00360, Zosma552g00060,
Zosma141g00290, Zosma397g00030, Zosma78g00870, Zosma264g00300, Zosma107g00360, Zosma85g00050, Zosma300g00040, Zosma5g02960, Zosma194g00080, Zosma71g00460, Zosma38g01250, Zosma5g01320, Zosma188g00220, Zosma38g00690, Zosma126g00020, Zosma76g00450, Zosma64g00740, Zosma53g01050, Zosma24g01010, Zosma17g01320, Zosma11g00840, Zosma184g00060, Zosma239g00120, Zosma17g00290, Zosma29g00330,
Zosma44g00560, Zosma4g01650, Zosma248g00380, Zosma25g01450, Zosma181g00250, Zosma31g01450, Zosma123g00710, Zosma24g01520, Zosma101g00210, Zosma469g00030, Zosma12g00640, Zosma1g03030, Zosma122g00870, Zosma40g00250, Zosma87g01030, Zosma25g01330, Zosma19g01360, Zosma23g00160, Zosma96g00350, Zosma1g00600, Zosma25g00300, Zosma165g00340, Zosma65g01060, Zosma99g00300, Zosma192g00150,
Zosma121g00570, Zosma239g00130, Zosma53g00180, Zosma36g00650, Zosma79g00160, Zosma38g01270, Zosma140g00200, Zosma389g00180, Zosma1g02400, Zosma118g00470, Zosma21g00640, Zosma324g00060, Zosma80g00390, Zosma317g00330, Zosma1g00120, Zosma209g00010, Zosma18g00560, Zosma43g00260, Zosma106g00570, Zosma38g00940, Zosma103g00080, Zosma94g00120, Zosma26g00720, Zosma210g00080, Zosma95g00320,
Zosma50g00640, Zosma48g00530, Zosma83g00140, Zosma20g00340, Zosma34g00770, Zosma70g00380, Zosma44g00860, Zosma146g00500, Zosma81g01230, Zosma85g01030, Zosma180g00320, Zosma43g00070, Zosma264g00250, Zosma113g00240, Zosma331g00050, Zosma155g00430, Zosma27g00330, Zosma324g00070, Zosma19g00660, Zosma11g00270, Zosma31g01340, Zosma101g00690, Zosma5g02860, Zosma264g00330, Zosma4g01480,
Zosma43g00170, Zosma16g01570, Zosma170g00560, Zosma202g00450, Zosma2g02550, Zosma27g01520, Zosma250g00060, Zosma122g00060, Zosma2g03320, Zosma122g00320, Zosma168g00230, Zosma92g00510, Zosma13g01030, Zosma123g00620, Zosma3g00560, Zosma50g00830, Zosma35g00590, Zosma25g01500, Zosma175g00080, Zosma78g00920, Zosma5g00360, Zosma56g01130, Zosma169g00150, Zosma57g00330, Zosma82g00710,
Zosma82g00800, Zosma55g00600, Zosma103g00160, Zosma271g00200, Zosma97g00020, Zosma129g00280, Zosma297g00060, Zosma8g01840, Zosma74g00320, Zosma47g00290, Zosma323g00040, Zosma4g01150, Zosma178g00540, Zosma106g00050, Zosma20g00910, Zosma24g01330, Zosma56g00560, Zosma259g00050, Zosma44g00320, Zosma99g00680, Zosma33g00120, Zosma2622g00020, Zosma120g00490, Zosma14g00720, Zosma74g00800,
Zosma186g00280, Zosma215g00320, Zosma44g00850, Zosma115g00200, Zosma388g00120, Zosma209g00410, Zosma63g00030, Zosma418g00070, Zosma10g00930, Zosma111g00240, Zosma146g00810, Zosma203g00320, Zosma177g00250, Zosma26g00900, Zosma49g00070, Zosma54g00910, Zosma270g00200, Zosma176g00300, Zosma145g00110, Zosma97g00540, Zosma162g00580, Zosma79g00580, Zosma366g00020, Zosma216g00130, Zosma103g00810,
Zosma116g00600, Zosma373g00240, Zosma223g00500, Zosma41g01410, Zosma224g00230, Zosma15g00890, Zosma85g00940, Zosma235g00080, Zosma99g00740, Zosma62g00200, Zosma66g00870, Zosma26g01110, Zosma125g00510, Zosma226g00070, Zosma41g00960, Zosma50g00880, Zosma17g00410, Zosma208g00270, Zosma52g01380, Zosma23g01430, Zosma344g00020, Zosma69g00450, Zosma195g00040, Zosma223g00490, Zosma146g00800,
Zosma640g00030, Zosma38g01020, Zosma16g01290, Zosma75g00020, Zosma12g00530, Zosma158g00230, Zosma178g00290, Zosma14g00980, Zosma82g00860, Zosma6g00610, Zosma67g00310, Zosma59g00100, Zosma89g00280, Zosma180g00200, Zosma249g00150, Zosma6g02080, Zosma75g00280, Zosma7g01790, Zosma55g00280, Zosma2g00220, Zosma62g00030, Zosma85g00800, Zosma15g00310, Zosma25g01420, Zosma29g00940,
Zosma270g00210, Zosma96g00270, Zosma767g00010, Zosma314g00130, Zosma44g00740, Zosma425g00060, Zosma8g01560, Zosma86g00270, Zosma65g00740, Zosma196g00410, Zosma25g00480, Zosma398g00020, Zosma21g00530, Zosma71g00500, Zosma11632g00010, Zosma103g00520, Zosma564g00010, Zosma103g00070, Zosma287g00020, Zosma50g00090, Zosma14g00880, Zosma60g00300, Zosma37g01460, Zosma18g00860, Zosma33g00680,
Zosma189g00050, Zosma27g00240, Zosma205g00370, Zosma20g00150, Zosma345g00180, Zosma6g01880, Zosma320g00100, Zosma112g00030, Zosma53g00690, Zosma17g01160, Zosma282g00080, Zosma25g00540, Zosma105g00750, Zosma186g00060, Zosma114g00300, Zosma8g01380, Zosma44g00460, Zosma84g00200, Zosma205g00160, Zosma76g00540, Zosma30g00880, Zosma56g00450, Zosma1g02180, Zosma256g00050, Zosma224g00340,
Zosma93g00950, Zosma136g00250, Zosma74g00500, Zosma133g00160, Zosma30g00380, Zosma10g00940, Zosma70g00410, Zosma467g00050, Zosma75g00050, Zosma137g00480, Zosma366g00140, Zosma49g00760, Zosma335g00080, Zosma22g01360, Zosma99g00230, Zosma1g02390, Zosma16g00420, Zosma1g00770, Zosma88g00500, Zosma23g00640, Zosma22g01220, Zosma40g00340, Zosma8g00640, Zosma30g00630, Zosma132g00150,
Zosma75g00430, Zosma106g00140, Zosma68g00540, Zosma77g00480, Zosma46g00400, Zosma195g00220, Zosma97g00800, Zosma79g00360, Zosma2g00390, Zosma224g00350, Zosma40g00130, Zosma52g00410, Zosma105g00280, Zosma178g00150, Zosma2g00940, Zosma85g00260, Zosma30g00890, Zosma1g00300, Zosma202g00520, Zosma52g00840, Zosma111g00160, Zosma44g01610, Zosma175g00150, Zosma109g00230, Zosma207g00290,
Zosma153g00190, Zosma57g00740, Zosma32g00170, Zosma23g00140, Zosma91g00020, Zosma75g00590, Zosma5g01570, Zosma93g00220, Zosma8g01810, Zosma96g00260, Zosma2g03660, Zosma225g00220, Zosma177g00290, Zosma34g00400, Zosma258g00230, Zosma101g00220, Zosma7g00490, Zosma643g00040, Zosma269g00160, Zosma128g00190, Zosma143g00010, Zosma93g00590, Zosma27g01430, Zosma33g00220, Zosma125g00660,
Zosma38g01010, Zosma49g00440, Zosma129g00110, Zosma304g00030, Zosma79g00480, Zosma94g00330, Zosma5g01750, Zosma251g00370, Zosma3g00130, Zosma80g00080, Zosma2g01550, Zosma52g00200, Zosma27g00740, Zosma24g00820, Zosma68g00150, Zosma149g00330, Zosma221g00350, Zosma1g01700, Zosma267g00170, Zosma267g00020, Zosma25g00880, Zosma79g00170, Zosma132g00410, Zosma61g00110, Zosma196g00290,
Zosma34g00970, Zosma257g00070, Zosma142g00030, Zosma135g00290, Zosma303g00140, Zosma46g00480, Zosma95g00420, Zosma10g01310, Zosma87g00230, Zosma97g00520, Zosma371g00050, Zosma85g00160, Zosma30g00540, Zosma149g00270, Zosma112g00280, Zosma21g00490, Zosma65g00200, Zosma607g00040, Zosma409g00060, Zosma84g00470, Zosma129g00100, Zosma8g01220, Zosma36g00640, Zosma48g00120, Zosma6g01740,
Zosma84g00390, Zosma118g00610, Zosma45g00480, Zosma29g00950, Zosma221g00220, Zosma116g00650, Zosma172g00400, Zosma185g00510, Zosma222g00170, Zosma99g00520, Zosma6g00270, Zosma151g00040, Zosma267g00350, Zosma82g00840, Zosma330g00100, Zosma81g01180, Zosma85g01300, Zosma87g00240, Zosma169g00060, Zosma34g01130, Zosma64g00710, Zosma10g00760, Zosma6g00030, Zosma15g00090, Zosma118g00010,
Zosma5g01970, Zosma6g00800, Zosma235g00010, Zosma128g00350, Zosma188g00210, Zosma239g00100, Zosma241g00440, Zosma545g00030, Zosma143g00060, Zosma1g00110, Zosma56g00680, Zosma179g00210, Zosma78g00850, Zosma222g00320, Zosma226g00290, Zosma14g00030, Zosma8291g00010, Zosma68g00680, Zosma277g00080, Zosma146g00680, Zosma199g00130, Zosma79g00090, Zosma55g00290, Zosma37g00830, Zosma43g00320,
Zosma317g00190, Zosma623g00020, Zosma2g00340, Zosma76g00960, Zosma415g00180, Zosma175g00310, Zosma9g01330, Zosma21g00400, Zosma21g00210, Zosma23g01160, Zosma4g01570, Zosma383g00040, Zosma161g00710, Zosma289g00090, Zosma289g00060, Zosma2g02590, Zosma14g01760, Zosma573g00020, Zosma205g00360, Zosma226g00080, Zosma63g00430, Zosma16g00400, Zosma18g00290, Zosma42g00620, Zosma136g00280,
Zosma289g00360, Zosma69g00700, Zosma586g00020, Zosma5g00020, Zosma91g00170, Zosma80g00160, Zosma69g00740, Zosma1g02840, Zosma1g01450, Zosma80g00400, Zosma33g00180, Zosma238g00040, Zosma22g01370, Zosma5g00800, Zosma183g00440, Zosma142g00230, Zosma515g00030, Zosma2g02660, Zosma304g00060, Zosma256g00150, Zosma53g00100, Zosma4g00340, Zosma146g00140, Zosma96g00530, Zosma15g01420,
Zosma5g01700, Zosma72g00180, Zosma125g00060, Zosma20g00060, Zosma29g00960, Zosma99g00250, Zosma136g00330, Zosma171g00100, Zosma67g00660, Zosma117g00040, Zosma58g00420, Zosma235g00110, Zosma196g00330, Zosma132g00420, Zosma54g00410, Zosma486g00050, Zosma18g00010, Zosma506g00030, Zosma144g00290, Zosma138g00070, Zosma277g00110, Zosma10g01560, Zosma3g00700, Zosma434g00030, Zosma643g00050,
Zosma179g00360, Zosma32g00460, Zosma99g00710, Zosma85g00510, Zosma76g01080, Zosma7g00880, Zosma35g00640, Zosma21g00470, Zosma35g00670, Zosma67g00380, Zosma2g03570, Zosma20g01420, Zosma223g00310, Zosma25g00060, Zosma28g01170, Zosma48g00190, Zosma16g01130, Zosma55g00620, Zosma237g00290, Zosma2g01990, Zosma8g01230, Zosma53g00970, Zosma2g02600, Zosma117g00270, Zosma194g00040,
Zosma193g00110, Zosma4g01080, Zosma215g00140, Zosma77g00940, Zosma65g00820, Zosma292g00080, Zosma334g00100, Zosma446g00170, Zosma370g00010, Zosma37g00640, Zosma76g00710, Zosma118g00580, Zosma179g00300, Zosma36g00230, Zosma202g00530, Zosma196g00540, Zosma31g00670, Zosma43g00530, Zosma164g00100, Zosma20g00980, Zosma306g00070, Zosma37g00420, Zosma92g00380, Zosma205g00250, Zosma89g00580,
Zosma13g00780, Zosma205g00200, Zosma234g00210, Zosma27g00430, Zosma67g00580, Zosma8g00040, Zosma66g00210, Zosma1550g00010, Zosma30g01180, Zosma123g00720, Zosma29g00670, Zosma2521g00010, Zosma54g00650, Zosma10g00600, Zosma51g00190, Zosma1g00780, Zosma287g00060, Zosma185g00640, Zosma116g00290, Zosma140g00240, Zosma91g00050, Zosma80g00450, Zosma338g00160, Zosma120g00690, Zosma82g00430,
Zosma29g00810, Zosma64g00170, Zosma42g00890, Zosma51g00200, Zosma54g00010, Zosma150g00040, Zosma161g00020, Zosma106g00010, Zosma124g00330, Zosma119g00020, Zosma5g01890, Zosma240g00290, Zosma121g00080, Zosma100g00010, Zosma228g00190, Zosma132g00600, Zosma155g00070, Zosma71g00160, Zosma87g00920, Zosma241g00210
